Organism: Lactuca sativa
Source: MapMan bin assignment (PLAZA 5.0)

Genes assigned to this bin (1):
- Lsat_1_v5_gn_3_65081

MapMan bin: Protein homeostasis > protein quality control > smallHsp holdase chaperone activities > class-PX protein
Identifier: 19.1.8.10
Parent bin: Protein homeostasis > protein quality control > smallHsp holdase chaperone activities
